Selenocysteinyl-tRNA(Sec) biosynthesis in Pararhodobacter marinus

Class: Aminoacyl-tRNA biosynthesis. Proteins placed by automatic annotation (unreviewed entries).

Sub-pathway: L-seryl-tRNA(Sec) from L-serine and tRNA(Sec)
Step 1 of 1: serine--tRNA ligase (EC 6.1.1.11). Genes: serS (C4N9_18755, A0A2U2C581)
  tRNA(Ser) + L-serine + ATP = L-seryl-tRNA(Ser) + AMP + diphosphate + H(+) [RHEA:12292]
  tRNA(Sec) + L-serine + ATP = L-seryl-tRNA(Sec) + AMP + diphosphate + H(+) [RHEA:42580]
